A KEGG organism pathway
Organism: Streptomyces californicus (Prokaryotes > Bacteria > Actinomycetota > Streptomyces)
Derived from the reference map by orthology, which does not show that the pathway is active here.
Only part of this genome's gene assignments is listed here.

## Reaction sequence 1 (genes listed for only part of it)
Step 1: Pyruvate => (R)-2-Methylmalate. Reaction R07399.
Step 2: (R)-2-Methylmalate <=> 2-Methylmaleate. (R)-2-Methylmalate <=> 2-Methylmaleate + H2O (R03896, EC 4.2.1.35). Catalysed by 3-isopropylmalate/(R)-2-methylmalate dehydratase large subunit: leuC (I6J39_26095); 3-isopropylmalate/(R)-2-methylmalate dehydratase small subunit: leuD (I6J39_26100).
Step 3: 2-Methylmaleate <=> D-erythro-3-Methylmalate. 2-Methylmaleate + H2O <=> D-erythro-3-Methylmalate (R03898, EC 4.2.1.35). Catalysed by 3-isopropylmalate/(R)-2-methylmalate dehydratase large subunit: leuC; 3-isopropylmalate/(R)-2-methylmalate dehydratase small subunit: leuD.
Step 4: D-erythro-3-Methylmalate <=> 2-Oxobutanoate. 2-Oxobutanoate + CO2 + NADH + H+ <=> D-erythro-3-Methylmalate + NAD+ (R00994, EC 1.1.1.85). Catalysed by 3-isopropylmalate dehydrogenase: I6J39_25800.

## Further reactions
- Pyruvate => (S)-2-Acetolactate. (S)-2-Acetolactate + CO2 <=> 2 Pyruvate (R00226, EC 2.2.1.6). Catalysed by acetolactate synthase I/II/III large subunit: I6J39_03680, I6J39_11115, I6J39_25725; acetolactate synthase I/III small subunit: ilvN (I6J39_25730).
- Itaconate <=> Itaconyl-CoA. ATP + Itaconate + CoA <=> ADP + Orthophosphate + Itaconyl-CoA (R02404, EC 6.2.1.5). Catalysed by succinyl-CoA synthetase alpha subunit: sucD (I6J39_22065); succinyl-CoA synthetase beta subunit: sucC (I6J39_22060).
- Itaconyl-CoA <=> Itaconate. Succinyl-CoA + Itaconate <=> Succinate + Itaconyl-CoA (R02407, EC 2.8.3.-). Catalysed by itaconate CoA-transferase: I6J39_05725.
- (S)-2-Methylmalate <=> (3S)-Citramalyl-CoA. Succinyl-CoA + (S)-2-Methylmalate <=> Succinate + (3S)-Citramalyl-CoA (R03154, EC 2.8.3.22). Catalysed by itaconate CoA-transferase: I6J39_05725.

The pathway described above: C5-Branched dibasic acid metabolism - Streptomyces californicus
KEGG pathway scal00660
Class: Metabolism > Carbohydrate metabolism
